Organism: Arabidopsis thaliana
Source: PlantRegMap
Method: promoter motif matches that lie in conserved elements or pass the FunTFBS conservation filter

Targets with a functional binding site (FunTFBS) (80):
AAC1, AT1G05920, AT1G07473, AT1G30972, AT1G33470, AT1G45010, AT1G48730, AT1G51355, AT1G51610, AT1G54730, AT1G56080, AT1G56085, AT1G61740, AT1G69790, AT1G77460, AT2G17060, AT2G23680, AT2G34820, AT2G35040, AT2G35050, AT2G38000, AT2G38690, AT2G38695, AT2G39360, AT2G42140,
AT2G44430, AT3G07760, AT3G10790, AT3G12950, AT3G13480, AT3G21490, AT3G21690, AT3G25090, AT3G51110, AT3G57250, AT3G59570, AT3G59680, AT3G59695, AT3G63233, AT4G14990, AT4G18372, AT4G18375, AT4G18580, AT4G18590, AT4G20325, AT4G23380, AT4G37608, AT4G37660, AT4G39195, AT5G02950,
AT5G09445, AT5G18610, AT5G27510, AT5G45590, BGLU6, BRL1, CPUORF7, DGK6, EDA32, EXO70D1, GASA5, GH9C2, GRF6, HB21, HLL, Hsp70-15, MAG1, MIR168a, MYA1, NAC007, NAC045, OPT5, PHOS32, PRA1.F4, QKY,
RING1A, RPA70D, SDG11, TBL36, TRM15

Targets with a motif in a conserved element (263):
AAP3, ABCG26, ABI3, ACBP2, ADF11, ADPG1, AGP19, AIL6, APL4, AREB3, AT1G03050, AT1G03365, AT1G04030, AT1G05140, AT1G05970, AT1G05980, AT1G09440, AT1G09460, AT1G13195, AT1G14460, AT1G15010, AT1G15090, AT1G15760, AT1G16960, AT1G18960,
AT1G21090, AT1G21510, AT1G24440, AT1G26740, AT1G26750, AT1G26800, AT1G28080, AT1G29290, AT1G30080, AT1G31772, AT1G35490, AT1G54450, AT1G57700, AT1G63300, AT1G68330, AT1G71110, AT1G76880, AT1G77770, AT2G01210, AT2G02780, AT2G05500, AT2G05510, AT2G06020, AT2G07599, AT2G16385,
AT2G18610, AT2G18910, AT2G23700, AT2G25790, AT2G28140, AT2G28660, AT2G30700, AT2G32905, AT2G37100, AT2G38250, AT2G40360, AT2G40530, AT2G42110, AT2G43945, AT2G46780, AT3G01185, AT3G02360, AT3G04140, AT3G04860, AT3G06545, AT3G07750, AT3G08600, AT3G13180, AT3G15680, AT3G15800,
AT3G19790, AT3G26020, AT3G26040, AT3G26140, AT3G28223, AT3G44220, AT3G45830, AT3G47400, AT3G49350, AT3G53580, AT3G55780, AT3G56180, AT3G56210, AT3G56320, AT3G56330, AT3G57940, AT4G00560, AT4G00940, AT4G05220, AT4G11020, AT4G11405, AT4G11440, AT4G14320, AT4G14330, AT4G16447,
AT4G17800, AT4G20970, AT4G21215, AT4G23440, AT4G26005, AT4G26400, AT4G26410, AT4G28480, AT4G31000, AT4G31240, AT4G31248, AT4G32000, AT4G32330, AT4G33040, AT4G33130, AT4G35500, AT4G36520, AT4G37235, AT4G37520, AT4G37810, AT4G39190, AT5G01720, AT5G02760, AT5G04460, AT5G09240,
AT5G11280, AT5G13980, AT5G14240, AT5G15790, AT5G19473, AT5G36230, AT5G40800, AT5G41100, AT5G41620, AT5G42410, AT5G45470, AT5G48800, AT5G49610, AT5G50290, AT5G51920, AT5G57170, AT5G57391, AT5G60580, AT5G60590, AT5G60710, AT5G61990, AT5G64710, AT5G65170, AT5G65180, AT5G65495,
AT5G66050, AT5G66440, AT5G66950, AT5G67460, ATCG00230, ATCG00610, ATCG00620, ATH1, ATMG00370, ATMG00380, ATMG01040, BAS1, BBM, BBX17, BKI1, BLT, bZIP5, bZIP6, CDC48, CDR1, CIA2, ckl12, CKX7, CLE19, CLE42,
COL9, COP13, CYP98A8, DAG2, DGK7, EMB3105, ENH1, FAF4, FOLK, GAMMA-TIP, GAUT14, GRF1, HAE, HAT3.1, HB-8, HK2, IAA11, IDD5, JAZ10, JMJD5, KAN, KAN2, KICP-02, KIPK, KRP6,
LBD15, LBD42, LCR, LOB, MOB1-like, MOS14, MYB6, NAC057, NADP-ME1, ndhK, NGA2, NLA, NRPD1A, OFP8, P5CS1, PAB3, PAT2, PHT4;2, PHYA, PRAF1, PRK6, PRS2, psaJ, psbA, PUB17,
Rap2.6L, RAPTOR1, RAX2, RGE1, RGF5, RGLG2, RHF1A, RIC2, rpl22, rpl33, rps19, RR5, RTFL10, SAP, SCAB1, SD2-5, SDH3-1, SEU, SK13, SLAH2, SMC5, SMZ, SP1L2, SPD1, SS2,
SUMO5, SUO, TBL27, TT4, UCH1, UXS5, WOX13, WRKY31, WRKY48, WRKY54, WSIP2, ZFN1, ZKT

Regulon: AT1G29160 targets
Family: Dof
Product: Dof-type zinc finger DNA-binding family protein
